Polycomb repressive complex - Rhipicephalus microplus (southern cattle tick)
KEGG pathway rmp03083
Organism: Rhipicephalus microplus (southern cattle tick) (Eukaryotes > Animals > other Arthropods > Chelicerates)
The steps and any description are KEGG's general ones. This genome's genes are matched to them by orthology.
Class: Genetic Information Processing > Chromosome

Genes:
- 119181087: histone-lysine N-methyltransferase EZH2-like isoform X1 [K11430; EC 2.1.1.356]
- 119173516: polycomb protein EED-like isoform X1 [K11462]
- Su(z)12 (119180215): polycomb protein suz12-like isoform X1 [K11463]
- Caf1-55 (119174337): chromatin assembly factor 1 p55 subunit [K10752]
- Pcl (119187834): metal-response element-binding transcription factor 2-like isoform X1 [K11485]
- jing (119165405): LOW QUALITY PROTEIN: uncharacterized protein LOC119165405 [K17452]
- Jarid2 (119185428): LOW QUALITY PROTEIN: protein Jumonji-like [K11478]
- 119176550: LOW QUALITY PROTEIN: protein Jumonji-like [K11478]
- 119163846: ubiquitin carboxyl-terminal hydrolase calypso-like [K08588; EC 3.4.19.12]
- sxc (119170421): LOW QUALITY PROTEIN: UDP-N-acetylglucosamine--peptide N-acetylglucosaminyltransferase 110 kDa subunit-like [K09667; EC 2.4.1.255]
- Hcf (119173961): host cell factor 1-like [K14966]
- 119167414: LOW QUALITY PROTEIN: transcriptional repressor protein YY1-like [K09201]
- 119171723: LOW QUALITY PROTEIN: uncharacterized protein LOC119171723 [K23219]
- 119180236: forkhead box protein K1-like [K09404]
- 119164737: E3 ubiquitin-protein ligase RING2-like [K10695; EC 2.3.2.27]
- 119164738: E3 ubiquitin-protein ligase RING2-like [K10695; EC 2.3.2.27]
- 119164739: E3 ubiquitin-protein ligase RING2-like [K10695; EC 2.3.2.27]
- 119164742: E3 ubiquitin-protein ligase RING1-like [K10695; EC 2.3.2.27]
- 119164986: uncharacterized protein LOC119164986 [K10695; EC 2.3.2.27]
- Sce (119179516): E3 ubiquitin-protein ligase RING1-like [K10695; EC 2.3.2.27]
- 119159624: polycomb group protein Psc-like [K11459]
- 119188215: polycomb complex protein BMI-1-like [K11459]
- 119180364: polycomb group protein Pc-like [K11455]
- 119164958: polyhomeotic-like protein 2 [K11457]
- 119176591: polyhomeotic-proximal chromatin protein-like isoform X1 [K11457]
- Scm (119174087): polycomb protein SCMH1-like [K11461]
- 119179812: ubiquitin-conjugating enzyme E2 2-like [K06689; EC 2.3.2.23]
- 119180391: ubiquitin-conjugating enzyme E2 D4-like [K06689; EC 2.3.2.23]
- 119161125: ubiquitin-conjugating enzyme E2-17 kDa [K06689; EC 2.3.2.23]
- 119162084: ubiquitin-conjugating enzyme E2 D4-like [K06689; EC 2.3.2.23]
- 119162085: ubiquitin-conjugating enzyme E2 D4-like [K06689; EC 2.3.2.23]
- 119162086: ubiquitin-conjugating enzyme E2 11-like [K06689; EC 2.3.2.23]
- 119167372: LOW QUALITY PROTEIN: ubiquitin-conjugating enzyme E2-17 kDa-like [K06689; EC 2.3.2.23]
- 119179432: ubiquitin-conjugating enzyme E2 D4-like [K06689; EC 2.3.2.23]
- 119174823: ubiquitin carboxyl-terminal hydrolase 16-like [K11844; EC 3.4.19.12]
- RYBP (119163428): YY1-associated factor 2-like [K11468]
- Kdm2 (119161974): LOW QUALITY PROTEIN: lysine-specific demethylase 2A-like [K10276; EC 1.14.11.27]
- 119178306: pneumococcal serine-rich repeat protein-like [K23215]
- 119170653: S-phase kinase-associated protein 1 [K03094]
- 119165316: S-phase kinase-associated protein 1-like [K03094]
- Usp7 (119179943): ubiquitin carboxyl-terminal hydrolase 7-like isoform X1 [K11838; EC 3.4.19.12]
- l(3)73Ah (119175894): polycomb group RING finger protein 3-like [K11488]
- CkIIbeta (119161537): casein kinase II subunit beta [K03115]
- wap (119181286): DDB1- and CUL4-associated factor 7 [K11805]
- nej (119179617): CREB-binding protein-like [K04498; EC 2.3.1.48]
- Dp (119185025): LOW QUALITY PROTEIN: transcription factor Dp-1-like [K04683]
- 119172853: protein max-like [K04453]
- 119167219: protein max-like isoform X1 [K04453]
- l(3)mbt (119163414): LOW QUALITY PROTEIN: lethal(3)malignant brain tumor-like protein 3 [K24387]
- 119172304: chromobox protein homolog 1-like [K11586]
- 119185201: chromobox protein homolog 3-like [K11586]
- 119185946: LOW QUALITY PROTEIN: chromobox protein homolog 3-like [K11586]
- 119161816: chromobox protein homolog 1-like [K11586]
- wds (119160805): WD repeat-containing protein 5 [K14963]
- 119163643: histone deacetylase 1-like [K06067; EC 3.5.1.98]
